peptidoglycan recycling I in Candidatus Gallimonas intestinavium
Subsystem of SRR22360817_bin.21 (ParkinsonLab/Chicken_microbiome), a genome-scale metabolic model of Candidatus Gallimonas intestinavium. It holds 9 reactions and 2 genes.

1. chitobiose N-acetylglucosaminohydrolase, EC 3.2.1.52, 3.2.1.29, 3.2.1.30
   H2O + Chitobiose → 2 N-Acetyl-D-glucosamine  (cytosol)
   Genes: k141_208694_15609_17393

2. Phosphoenolpyruvate:UDP-N-acetyl-D-glucosamine 1-carboxyvinyl-transferase, EC 2.5.1.7
   Phosphoenolpyruvate + UDP-N-acetylglucosamine → Phosphate + UDP-N-acetylglucosamine enolpyruvate  (cytosol)
   Genes: k141_162602_18215_19462

3. beta-D-Galactosyl-1,4-beta-D-glucosylceramide N-acetylhexosaminohydrolase, EC 3.2.1.52, 3.2.1.29, 3.2.1.30
   H2O + GA2 → N-Acetyl-D-chondrosamine + LacCer  (cytosol)
   Genes: k141_208694_15609_17393

4. Trihexosylceramide N-acetylhexosaminohydrolase, EC 3.2.1.52, 3.2.1.29, 3.2.1.30
   H2O + Globoside → N-Acetyl-D-chondrosamine + Trihexosylceramide  (cytosol)
   Genes: k141_208694_15609_17393

5. N-Acetyl-D-galactosaminyl-(N-acetylneuraminyl)-D-galactosyl-D- glucosylceramide N-acetylhexosaminohydrolase, EC 3.2.1.52, 3.2.1.29, 3.2.1.30
   H2O + GM2 → N-Acetyl-D-chondrosamine + GM3  (cytosol)
   Genes: k141_208694_15609_17393

6. chitobiose N-acetylglucosaminohydrolase, EC 3.2.1.52, 3.2.1.29, 3.2.1.30
   H2O + Chitobiose → 2 N-Acetyl-beta-D-glucosamine  (cytosol)
   Genes: k141_208694_15609_17393

7. beta-D-Galactosyl-1,4-beta-D-glucosylceramide N-acetylhexosaminohydrolase, EC 3.2.1.52, 3.2.1.29, 3.2.1.30
   H2O + GA2 → LacCer + N-Acetyl-beta-D-galactosamine  (cytosol)
   Genes: k141_208694_15609_17393

8. Trihexosylceramide N-acetylhexosaminohydrolase, EC 3.2.1.52, 3.2.1.29, 3.2.1.30
   H2O + Globoside → Trihexosylceramide + N-Acetyl-beta-D-galactosamine  (cytosol)
   Genes: k141_208694_15609_17393

9. N-Acetyl-D-galactosaminyl-(N-acetylneuraminyl)-D-galactosyl-D- glucosylceramide N-acetylhexosaminohydrolase, EC 3.2.1.52, 3.2.1.29, 3.2.1.30
   H2O + GM2 → GM3 + N-Acetyl-beta-D-galactosamine  (cytosol)
   Genes: k141_208694_15609_17393